Organism: Brassica oleracea
Source: MapMan bin assignment (PLAZA 5.0)

Methylsterol monooxygenase component SMO1 (3):
BolC1t01653H, BolC1t01655H, BolC2t10132H

Methylsterol monooxygenase component SMO2 (4):
BolC4t27374H, BolC5t29317H, BolC8t47102H, BolC8t52587H

3-beta hydroxysteroid dehydrogenase component CSD (3):
BolC4t22079H, BolC6t35312H, BolC8t51402H

Sterone ketoreductase component SKR (5):
BolC1t05782H, BolC1t05787H, BolC4t25842H, BolC5t34313H, BolC9t58719H

Scaffold protein component ERG28 (2):
BolC5t29573H, BolC8t48966H

MapMan bin: Lipid metabolism > phytosterol biosynthesis > phytosterol C4-demethylation complex
Identifier: 5.5.2
Parent bin: Lipid metabolism > phytosterol biosynthesis
Child terms with annotated genes: Lipid metabolism > phytosterol biosynthesis > phytosterol C4-demethylation complex > methylsterol monooxygenase component SMO1 (3); Lipid metabolism > phytosterol biosynthesis > phytosterol C4-demethylation complex > methylsterol monooxygenase component SMO2 (4); Lipid metabolism > phytosterol biosynthesis > phytosterol C4-demethylation complex > 3-beta hydroxysteroid dehydrogenase component CSD (3); Lipid metabolism > phytosterol biosynthesis > phytosterol C4-demethylation complex > sterone ketoreductase component SKR (5); Lipid metabolism > phytosterol biosynthesis > phytosterol C4-demethylation complex > scaffold protein component ERG28 (2)
